Glycosphingolipid biosynthesis - globo and isoglobo series - Larimichthys crocea (large yellow croaker)
KEGG pathway lco00603
Organism: Larimichthys crocea (large yellow croaker) (Eukaryotes > Animals > Fishes > other Teleostei)
Genes are placed on KEGG's reference pathway by orthology. The organism may not use every step.
Class: Metabolism > Glycan biosynthesis and metabolism

## Reactions
- Lactosylceramide => iGb3-Cer. UDP-D-galactose + Lactosylceramide <=> UDP + iGb3-Cer (R11320, EC 2.4.1.87). Catalysed by alpha-1,3-galactosyltransferase 2: 104919360.
- iGb4-Cer => (Gal)2 (GalNAc)2 (Glc)1 (Cer)1. UDP-N-acetyl-D-galactosamine + iGb4-Cer <=> UDP + G02977 (R11322, EC 2.4.1.88). Catalysed by globoside alpha-N-acetylgalactosaminyltransferase: 104928926, 104931896, 104939769.
- Globotriaosylceramide => Lactosylceramide. H2O + Globotriaosylceramide <=> D-Galactose + Lactosylceramide (R05961, EC 3.2.1.22). Catalysed by alpha-galactosidase: gla (104919883).
- Globoside => Globotriaosylceramide. H2O + Globoside <=> N-Acetyl-D-galactosamine + Globotriaosylceramide (R05963, EC 3.2.1.52). Catalysed by hexosaminidase: hexa (104924344), hexb (104939348).
- (Gal)4 (GalNAc)1 (Glc)1 (GlcNAc)1 (Cer)1 => (Gal)4 (GalNAc)1 (Glc)1 (GlcNAc)1 (LFuc)1 (Cer)1. GDP-L-fucose + G00103 <=> GDP + G00104 (R05904, EC 2.4.1.152). Catalysed by 4-galactosyl-N-acetylglucosaminide 3-alpha-L-fucosyltransferase: 104940156.
- Galactosylgloboside => Monosialylgalactosylgloboside. CMP-N-acetylneuraminate + Galactosylgloboside <=> CMP + Monosialylgalactosylgloboside (R05967, EC 2.4.3.2). Catalysed by beta-galactoside alpha-2,3-sialyltransferase (sialyltransferase 4A): 104928575; beta-galactoside alpha-2,3-sialyltransferase (sialyltransferase 4B): st3gal2 (104929147).
- Monosialylgalactosylgloboside => V3(NeuAc)2-Gb5Cer. Monosialylgalactosylgloboside + CMP-N-acetylneuraminate <=> V3(NeuAc)2-Gb5Cer + CMP (R13175, EC 2.4.3.8). Catalysed by alpha-N-acetylneuraminate alpha-2,8-sialyltransferase (sialyltransferase 8A): st8sia1 (109141779).
- Globoside => Forssman antigen. UDP-N-acetyl-D-galactosamine + Globoside <=> UDP + Forssman antigen (R05965, EC 2.4.1.88). Catalysed by globoside alpha-N-acetylgalactosaminyltransferase: 104928926, 104931896, 104939769.
- Forssman antigen => Globoside. H2O + Forssman antigen <=> N-Acetyl-D-galactosamine + Globoside (R05966, EC 3.2.1.49). Catalysed by alpha-N-acetylgalactosaminidase: 104925622, 104939011.
